A KEGG organism pathway
Organism: Aquitalea sp. USM4 (Prokaryotes > Bacteria > Betaproteobacteria > Aquitalea)
The steps and any description are KEGG's general ones. This genome's genes are matched to them by orthology.

Genes
- DKK66_11445: transcription-repair coupling factor [K03723; EC 5.6.2.4]
- DKK66_15495: excinuclease ABC subunit UvrA [K03701]
- DKK66_00700: excinuclease ABC subunit
- uvrC (DKK66_02650): excinuclease ABC subunit [K03703]

This pathway is Nucleotide excision repair - Aquitalea sp. USM4.
KEGG pathway aqs03420
Class: Genetic Information Processing > Replication and repair
